Vitamin B6 metabolism - Candidatus Blochmanniella floridana
KEGG pathway bfl00750
Organism: Candidatus Blochmanniella floridana (Prokaryotes > Bacteria > Enterobacteria > Blochmanniella)
Derived from the reference map by orthology, which does not show that the pathway is active here.
Class: Metabolism > Metabolism of cofactors and vitamins

## Pyridoxal phosphate biosynthesis, erythrose-4P => pyridoxal-P (module M00124, partly present)
1. D-Erythrose 4-phosphate <=> 4-Phospho-D-erythronate. Reaction R01825. No gene is listed for this step.
2. 4-Phospho-D-erythronate <=> 2-Oxo-3-hydroxy-4-phosphobutanoate. 4-Phospho-D-erythronate + NAD+ <=> 2-Oxo-3-hydroxy-4-phosphobutanoate + NADH + H+ (R04210, EC 1.1.1.290). Catalysed by erythronate-4-phosphate dehydrogenase: pdxB (Bfl497).
3. 2-Oxo-3-hydroxy-4-phosphobutanoate <=> O-Phospho-4-hydroxy-L-threonine. O-Phospho-4-hydroxy-L-threonine + 2-Oxoglutarate <=> 2-Oxo-3-hydroxy-4-phosphobutanoate + L-Glutamate (R05085, EC 2.6.1.52). Catalysed by phosphoserine aminotransferase: serC (Bfl383).
4. O-Phospho-4-hydroxy-L-threonine => 2-Amino-3-oxo-4-phosphonooxybutyrate. O-Phospho-4-hydroxy-L-threonine + NAD+ <=> 2-Amino-3-oxo-4-phosphonooxybutyrate + NADH + H+ (R05681, EC 1.1.1.262). Catalysed by 4-hydroxythreonine-4-phosphate dehydrogenase: pdxA (Bfl127).
5. 2-Amino-3-oxo-4-phosphonooxybutyrate => 3-Amino-2-oxopropyl phosphate. 2-Amino-3-oxo-4-phosphonooxybutyrate <=> 3-Amino-2-oxopropyl phosphate + CO2 (R07406, EC 1.1.1.262). Catalysed by 4-hydroxythreonine-4-phosphate dehydrogenase: pdxA.
6. 3-Amino-2-oxopropyl phosphate => Pyridoxine phosphate. 3-Amino-2-oxopropyl phosphate + 1-Deoxy-D-xylulose 5-phosphate <=> Pyridoxine phosphate + Orthophosphate + 2 H2O (R05838, EC 2.6.99.2). Catalysed by pyridoxine 5-phosphate synthase: pdxJ (Bfl539).
7. Pyridoxine phosphate => Pyridoxal phosphate. Pyridoxine phosphate + Oxygen <=> Hydrogen peroxide + Pyridoxal phosphate (R00278, EC 1.4.3.5). Catalysed by pyridoxamine 5'-phosphate oxidase: pdxH (Bfl370).

## Further reactions
- O-Phospho-4-hydroxy-L-threonine => 4-Hydroxy-L-threonine. O-Phospho-4-hydroxy-L-threonine + H2O <=> 4-Hydroxy-L-threonine + Orthophosphate (R05086, EC 4.2.3.1). Catalysed by threonine synthase: thrC (Bfl113).
- Pyridoxine <=> Pyridoxal. Pyridoxine + Oxygen <=> Pyridoxal + Hydrogen peroxide (R01711, EC 1.4.3.5). Catalysed by pyridoxamine 5'-phosphate oxidase: pdxH.
- Pyridoxamine phosphate => Pyridoxal phosphate. Pyridoxamine phosphate + H2O + Oxygen <=> Pyridoxal phosphate + Ammonia + Hydrogen peroxide (R00277, EC 1.4.3.5). Catalysed by pyridoxamine 5'-phosphate oxidase: pdxH.
- Pyridoxamine <=> Pyridoxal. Pyridoxamine + H2O + Oxygen <=> Pyridoxal + Ammonia + Hydrogen peroxide (R01710, EC 1.4.3.5). Catalysed by pyridoxamine 5'-phosphate oxidase: pdxH.
